L-isoleucine biosynthesis I (from threonine)

Organism: Dokdonia sp. MED134
Source: GCF_000152925Cyc (gene list; steps from MetaCyc) (computationally predicted pathway/genome database)

Reaction steps:
1. L-threonine => (Z)-2-aminobutenoate + H2O (RXN-15122)
2. (Z)-2-aminobutenoate => 2-iminobutanoate (RXN-15121; spontaneous)
3. 2-iminobutanoate + H2O => 2-oxobutanoate + ammonium (EC 3.5.99.10; RXN-15123; spontaneous)
   follows step 1
4. H+ + pyruvate + 2-oxobutanoate => (S)-2-aceto-2-hydroxybutanoate + CO2 (EC 2.2.1.6; ACETOOHBUTSYN-RXN)
   follows step 1
5. H+ + (S)-2-aceto-2-hydroxybutanoate + NADPH => (R)-2,3-dihydroxy-3-methylpentanoate + NADP+ (EC 1.1.1.86; ACETOOHBUTREDUCTOISOM-RXN)
6. (R)-2,3-dihydroxy-3-methylpentanoate => (3S)-3-methyl-2-oxopentanoate + H2O (EC 4.2.1.9; DIHYDROXYMETVALDEHYDRAT-RXN)
7. L-glutamate + (3S)-3-methyl-2-oxopentanoate => L-isoleucine + 2-oxoglutarate (EC 2.6.1.42; BRANCHED-CHAINAMINOTRANSFERILEU-RXN)

Genes (8): MED134_RS04740, MED134_RS06930, MED134_RS04545, MED134_RS11565, MED134_RS04725, MED134_RS04730, MED134_RS04735, MED134_RS04720

Identifier: ILEUSYN-PWY
Pathway class: L-isoleucine Biosynthesis
Part of: superpathway of branched chain amino acid biosynthesis; superpathway of L-isoleucine biosynthesis I; superpathway of L-threonine metabolism
Linked pathways: L-threonine -> L-threonine biosynthesis
Expected taxonomic range: Eukaryota; Bacteria
Key reactions: threonine deaminase
